L-serine biosynthesis in Gemmatimonas groenlandica

Class: Amino-acid biosynthesis. Proteins placed by automatic annotation (unreviewed entries).

Sub-pathway: L-serine from 3-phospho-D-glycerate
Step 1 of 3: phosphoglycerate dehydrogenase (EC 1.1.1.95); 2-oxoglutarate reductase (EC 1.1.1.399). Genes: HKW67_14525 (A0A6M4ISX4)
  (2R)-3-phosphoglycerate + NAD(+) = 3-phosphooxypyruvate + NADH + H(+) [RHEA:12641]
  (R)-2-hydroxyglutarate + NAD(+) = 2-oxoglutarate + NADH + H(+) [RHEA:49612]
